Glutathione biosynthesis in Macleaya cordata

Class: Sulfur metabolism. Proteins placed by automatic annotation (unreviewed entries).

Sub-pathway: glutathione from L-cysteine and L-glutamate
Step 1 of 2: glutamate--cysteine ligase (EC 6.3.2.2). Genes: BVC80_8123g1 (A0A200QR47)
  L-cysteine + L-glutamate + ATP = gamma-L-glutamyl-L-cysteine + ADP + phosphate + H(+) [RHEA:13285]
Step 2 of 2: glutathione synthase (EC 6.3.2.3). Genes: BVC80_1395g145 (A0A200Q1S7)
  gamma-L-glutamyl-L-cysteine + glycine + ATP = glutathione + ADP + phosphate + H(+) [RHEA:13557]
